Organism: Candidatus Pantoea soli. Proteins placed by automatic annotation (unreviewed entries).

Sub-pathway: sulfite from sulfate
Step 1 of 3: sulfate adenylyltransferase (EC 2.7.7.4). Genes: cysD (D8B20_13565, A0A518XF31), cysN (D8B20_13560, A0A518XFA0)
  sulfate + ATP + H(+) = adenosine 5'-phosphosulfate + diphosphate [RHEA:18133]
Step 2 of 3: adenylyl-sulfate kinase (EC 2.7.1.25). Genes: cysC (D8B20_13555, A0A518XFG2)
  adenosine 5'-phosphosulfate + ATP = 3'-phosphoadenylyl sulfate + ADP + H(+) [RHEA:24152]
Step 3 of 3: phosphoadenylyl-sulfate reductase (thioredoxin) (EC 1.8.4.8). Genes: cysH (D8B20_13585, A0A518XF73)
  [thioredoxin]-disulfide + sulfite + adenosine 3',5'-bisphosphate + 2 H(+) = [thioredoxin]-dithiol + 3'-phosphoadenylyl sulfate [RHEA:11724]

Sub-pathway: hydrogen sulfide from sulfite (NADPH route)
Step 1 of 1: assimilatory sulfite reductase (NADPH) (EC 1.8.1.2). Genes: D8B20_01925 (A0A518X977), cysI (D8B20_13590, A0A518XF46), cysJ (D8B20_13595, A0A518XF76)
  hydrogen sulfide + 3 NADP(+) + 3 H2O = sulfite + 3 NADPH + 4 H(+) [RHEA:13801]

Pathway: hydrogen sulfide biosynthesis (sulfur metabolism) in Candidatus Pantoea soli.
